Organism: Ornithinibacillus halophilus. Proteins placed by automatic annotation (unreviewed entries).

Sub-pathway: 5-aminolevulinate from L-glutamyl-tRNA(Glu)
Step 1 of 2: glutamyl-tRNA reductase (EC 1.2.1.70). Genes: hemA (SAMN05216225_10022, A0A1M5DCX0)
  (S)-4-amino-5-oxopentanoate + tRNA(Glu) + NADP(+) = L-glutamyl-tRNA(Glu) + NADPH + H(+) [RHEA:12344]
Step 2 of 2: glutamate-1-semialdehyde 2,1-aminomutase (EC 5.4.3.8). Genes: hemL (SAMN05216225_10027, A0A1M5DD60), hemL (SAMN05216225_103910, A0A1M5KJ68)
  (S)-4-amino-5-oxopentanoate = 5-aminolevulinate [RHEA:14265]

Sub-pathway: coproporphyrinogen-III from 5-aminolevulinate
Step 1 of 4: porphobilinogen synthase (EC 4.2.1.24). Genes: SAMN05216225_10026 (A0A1M5DDD0)
  2 5-aminolevulinate = porphobilinogen + 2 H2O + H(+) [RHEA:24064]
Step 3 of 4: uroporphyrinogen-III synthase (EC 4.2.1.75). Genes: SAMN05216225_10025 (A0A1M5DDU8)
  hydroxymethylbilane = uroporphyrinogen III + H2O [RHEA:18965]
Step 4 of 4: uroporphyrinogen decarboxylase (EC 4.1.1.37). Genes: hemE (SAMN05216225_10553, A0A1M5M7X6)
  uroporphyrinogen III + 4 H(+) = coproporphyrinogen III + 4 CO2 [RHEA:19865]

Pathway: protoporphyrin-IX biosynthesis (porphyrin-containing compound metabolism) in Ornithinibacillus halophilus.
